Organism: Roseovarius bejariae. Proteins placed by automatic annotation (unreviewed entries).

Sub-pathway: succinyl-CoA from propanoyl-CoA
Step 1 of 3: propionyl-CoA carboxylase (EC 6.4.1.3). Genes: FDP25_02400 (A0A844CHW5)
  propanoyl-CoA + hydrogencarbonate + ATP = (S)-methylmalonyl-CoA + ADP + phosphate + H(+) [RHEA:23720]

Pathway: propanoyl-CoA degradation (metabolic intermediate metabolism) in Roseovarius bejariae.
